Galactose metabolism in Bifidobacterium stercoris ERR1204054
Subsystem of AGORA2 Bifidobacterium stercoris ERR1204054, a genome-scale metabolic model of Bifidobacterium stercoris ERR1204054, version 2.01. It holds 6 reactions and 13 genes.

reaction | equation | compartment | EC | gene rule | PMID
LACZ: b-galactosidase | Water + Lactose -> D-Galactose + D-glucose | cytosol | 3.2.1.23 | ERR1204054.contigs.RAST.CDS.286 or ERR1204054.contigs.RAST.CDS.103 or ERR1204054.contigs.RAST.CDS.455 or ERR1204054.contigs.RAST.CDS.223 or ERR1204054.contigs.RAST.CDS.73 or ERR1204054.contigs.RAST.CDS.614 or ERR1204054.contigs.RAST.CDS.96 or ERR1204054.contigs.RAST.CDS.110 | -
GALK: Galactokinase | ATP + D-Galactose -> ADP + D-galactopyranose 1-phosphate + proton | cytosol | 2.7.1.6 | ERR1204054.contigs.RAST.CDS.152 | -
GALT: Galactose-1-Phosphate Uridylyltransferase | D-galactopyranose 1-phosphate + proton + UTP <-> Diphosphate + UDP-D-galactose(2-) | cytosol | 2.7.7.10, 2.7.7.64 | ERR1204054.contigs.RAST.CDS.153 | -
UDPG4E: UDPglucose 4-Epimerase | UDPglucose <-> UDP-D-galactose(2-) | cytosol | 5.1.3.2 | ERR1204054.contigs.RAST.CDS.568 or ERR1204054.contigs.RAST.CDS.566 | -
UGLT: UDPglucose-Hexose-1-Phosphate Uridylyltransferase | D-galactopyranose 1-phosphate + UDPglucose <-> D-Glucose 1-phosphate + UDP-D-galactose(2-) | cytosol | 2.7.7.12 | - | -
GALU: UTP-Glucose-1-Phosphate Uridylyltransferase | D-Glucose 1-phosphate + proton + UTP <-> Diphosphate + UDPglucose | cytosol | 2.7.7.9 | ERR1204054.contigs.RAST.CDS.1404 | -